Organism: Knoellia remsis. Proteins placed by automatic annotation (unreviewed entries).

Other members. Genes: pafA (BCF74_12327, A0A2T0UA91)

Pathway: protein pupylation (protein modification) in Knoellia remsis.
